Glycine biosynthesis in Halorubrum hochstenium ATCC 700873

Class: Amino-acid biosynthesis. Proteins placed by automatic annotation (unreviewed entries).

Sub-pathway: glycine from L-serine
Step 1 of 1: glycine hydroxymethyltransferase (EC 2.1.2.1). Genes: glyA (C467_09571, M0F5H1)
  (6R)-5,10-methylene-5,6,7,8-tetrahydrofolate + glycine + H2O = (6S)-5,6,7,8-tetrahydrofolate + L-serine [RHEA:15481]
